Phosphatidylethanolamine biosynthesis in Halopseudomonas phragmitis

Class: Phospholipid metabolism. Proteins placed by automatic annotation (unreviewed entries).

Sub-pathway: phosphatidylethanolamine from CDP-diacylglycerol
Step 2 of 2: phosphatidylserine decarboxylase (EC 4.1.1.65). Genes: psd (BVH74_08840, A0A1V0B4K5)
  a 1,2-diacyl-sn-glycero-3-phospho-L-serine + H(+) = a 1,2-diacyl-sn-glycero-3-phosphoethanolamine + CO2 [RHEA:20828]
